Organism: Candidatus Viadribacter manganicus. Proteins placed by automatic annotation (unreviewed entries).

Sub-pathway: CDP-diacylglycerol from sn-glycerol 3-phosphate
Step 3 of 3: phosphatidate cytidylyltransferase (EC 2.7.7.41). Genes: ATE48_00750 (A0A1B1ADC7)
  a 1,2-diacyl-sn-glycero-3-phosphate + CTP + H(+) = a CDP-1,2-diacyl-sn-glycerol + diphosphate [RHEA:16229]

Pathway: CDP-diacylglycerol biosynthesis (phospholipid metabolism) in Candidatus Viadribacter manganicus.
